Dioxin degradation - Pseudomonas danubii JDS02PS016
KEGG pathway pdan00621
Organism: Pseudomonas danubii JDS02PS016
The steps and any description are KEGG's general ones. This genome's genes are matched to them by orthology.
Only part of this genome's gene assignments is listed here.
Class: Metabolism > Xenobiotics biodegradation and metabolism

Dioxins and dioxin-like compounds, including PCDDs, PCDFs and PCBs, are persistent organic pollutants (POPs) that are resistant to environmental degradation. However, POPs can be degraded by certain microorganisms with acquisition of a novel set of enzymes, such as biphenyl degradation by Paraburkholderia xenovorans LB400 involving four novel enzymes encoded in operon-like structures. DDT, another POP, and carbazol are also known to be degraded in similar pathways.

## Reactions
* 4-Hydroxy-2-oxopentanoate => Pyruvate + Acetaldehyde. Acetaldehyde + Pyruvate <=> 4-Hydroxy-2-oxopentanoate (R00750, EC 4.1.3.39). Catalysed by 4-hydroxy 2-oxovalerate aldolase: dmpG (PFZ56_16990).
